Murein Recycling in Acetobacter ghanensis LMG 23848T
Subsystem of EMBL GEMs Acetobacter ghanensis LMG 23848T, a genome-scale metabolic model of Acetobacter ghanensis LMG 23848T. It holds 11 reactions and 5 genes.
The model file names no subsystems; reactions are grouped by the subsystem or pathway that their identifiers have in BiGG, VMH, KEGG or MetaCyc, so a group may be only a fragment of its pathway.

1. Murein D,D-endopeptidase (murein4px4px4p) (periplasm) (MDDEP4pp)
   H2O + Three disacharide linked murein units (tetrapeptide crosslinked tetrapeptide (A2pm->D-ala) & tetrapeptide corsslinked tetrapeptide (A2pm->D-ala)) (middle of chain) => Three disacharide linked murein units (tetrapeptide crosslinked tetrapeptide (A2pm->D-ala), one uncrosslinked tetrapaptide) (middle of chain)  (periplasm)

2. Murein lytic transglycosylase (murein4px4p4p) (periplasm) (MLTGY4pp)
   Three disacharide linked murein units (tetrapeptide crosslinked tetrapeptide (A2pm->D-ala), one uncrosslinked tetrapaptide) (middle of chain) => N-Acetyl-D-glucosamine(anhydrous)N-Acetylmuramyl-tetrapeptide + Two disacharide linked murein units, tetrapeptide corsslinked tetrapeptide (A2pm->D-ala) (middle of chain)  (periplasm)
   Genes: WP_059023759.1 or WP_059024569.1

3. N-Acetyl-D-glucosamine(anhydrous)N-Acetylmuramyl-tetrapeptide amidase (periplasm) (AGM4PApp)
   N-Acetyl-D-glucosamine(anhydrous)N-Acetylmuramyl-tetrapeptide + H2O => L-alanine-D-glutamate-meso-2,6-diaminoheptanedioate-D-alanine + N-Acetyl-D-glucosamine(anhydrous)N-Acetylmuramic acid  (periplasm)
   Genes: WP_059024843.1

4. Tetrapeptide L,D-carboxypeptidase (periplasm) (4PCPpp)
   L-alanine-D-glutamate-meso-2,6-diaminoheptanedioate-D-alanine + H2O => L-alanine-D-glutamate-meso-2,6-diaminoheptanedioate + D-Alanine  (periplasm)

5. N-Acetyl-D-glucosamine(anhydrous)N-Acetylmuramyl-tetrapeptide L,D-carboxypeptidase (periplasmic) (AGM4PCPpp)
   N-Acetyl-D-glucosamine(anhydrous)N-Acetylmuramyl-tetrapeptide + H2O => D-Alanine + N-Acetyl-D-glucosamine(anhydrous)N-Acetylmuramyl-tripeptide  (periplasm)

6. N-Acetyl-D-glucosamine(anhydrous)N-Acetylmuramyl-tripeptide amidase (periplasm) (AGM3PApp)
   N-Acetyl-D-glucosamine(anhydrous)N-Acetylmuramyl-tripeptide + H2O => L-alanine-D-glutamate-meso-2,6-diaminoheptanedioate + N-Acetyl-D-glucosamine(anhydrous)N-Acetylmuramic acid  (periplasm)
   Genes: WP_059024843.1

7. Murein D,D-endopeptidase (murein4px4p) (periplasm) (MDDEP1pp)
   H2O + Two disacharide linked murein units, tetrapeptide corsslinked tetrapeptide (A2pm->D-ala) (middle of chain) => Two linked disacharide tetrapeptide murein units (uncrosslinked, middle of chain)  (periplasm)

8. Murein lytic transglycosylase (murein4p4p) (periplasm) (MLTGY1pp)
   Two linked disacharide tetrapeptide murein units (uncrosslinked, middle of chain) => 2 N-Acetyl-D-glucosamine(anhydrous)N-Acetylmuramyl-tetrapeptide  (periplasm)
   Genes: WP_059023759.1 or WP_059024569.1

9. Murein L,D-endopeptidase (murein5px3p) (periplasm) (MLDEP2pp)
   H2O + Two disacharide linked murein units, pentapeptide corsslinked tripeptide (A2pm->A2pm) (middle of chain) => Two linked disacharide pentapeptide and tripeptide murein units (uncrosslinked, middle of chain)  (periplasm)
   Genes: WP_059023022.1 or WP_059024137.1

10. Murein lytic transglycosylase (murein4p3p) (periplasm) (MLTGY2pp)
   Two linked disacharide tetrapeptide and tripeptide murein units (uncrosslinked, middle of chain) => N-Acetyl-D-glucosamine(anhydrous)N-Acetylmuramyl-tripeptide + N-Acetyl-D-glucosamine(anhydrous)N-Acetylmuramyl-tetrapeptide  (periplasm)
   Genes: WP_059023759.1 or WP_059024569.1

11. Murein lytic transglycosylase (murein3p3p) (periplasm) (MLTGY3pp)
   Two linked disacharide tripeptide murein units (uncrosslinked, middle of chain) => 2 N-Acetyl-D-glucosamine(anhydrous)N-Acetylmuramyl-tripeptide  (periplasm)
   Genes: WP_059023759.1 or WP_059024569.1